Pathway: Degradation of flavonoids - Pseudomonas fragi
KEGG pathway pfz00946
Organism: Pseudomonas fragi (Prokaryotes > Bacteria > other Gammaproteobacteria > Pseudomonas)
Projected from a reference pathway through KEGG orthologs, so not all of it need apply to this organism.
Only part of this genome's gene assignments is listed here.
Class: Metabolism > Biosynthesis of other secondary metabolites

## Reactions
Daidzin => Daidzein. Daidzin + H2O <=> Daidzein + beta-D-Glucose (R13051, EC 3.2.1.21). Catalysed by beta-glucosidase: AV641_16860.
Genistin => Genistein. Genistin + H2O <=> Genistein + beta-D-Glucose (R13052, EC 3.2.1.21). Catalysed by beta-glucosidase: AV641_16860.
Isoquercitrin => Quercetin. Isoquercitrin + H2O <=> Quercetin + beta-D-Glucose (R13065, EC 3.2.1.21). Catalysed by beta-glucosidase: AV641_16860.
Naringenin 7-O-beta-D-glucoside => Naringenin. Naringenin 7-O-beta-D-glucoside + H2O <=> Naringenin + beta-D-Glucose (R13081, EC 3.2.1.21). Catalysed by beta-glucosidase: AV641_16860.
